ATP6V1A
Organism: Homo sapiens

Predicted complexes listed under this subunit:
- ATP6V1A, ATP6V1H [hu.MAP2]
- ATP6V1A, MCMBP, ATP6V1H [hu.MAP2]
- PFKM, PFKL, ATP6V1A, PFKP [hu.MAP2]
- CAPN2, ATP6V1B2, ATP6V1A, OGDHL [hu.MAP2]
- TLDC2, ATP6V1C1, ATP6V1A, ATP6V1G3 [hu.MAP3]
- ATP6V1B2, ATP6V1A, ATP6V0D1, ATP6V1D [hu.MAP2]
- ATP6V1G1, ATP6V1B2, ATP6V1A, ATP6V1F, ATP6V1C2, ATP6V1H [hu.MAP]
- ATP6V1B2, STOM, ATP6V1A, SCARB2, ATP6V1H, ATP6V1D [Compleat, NetworkBlast]
- EPHX1, ATP6V1B2, ATP6V1A, SCARB2, ATP6V1H, ATP6V1D [Compleat, NetworkBlast]
- ATP6V1G1, ATP6V1B2, ATP6V1A, SCARB2, ATP6V1H, ATP6V1D [Compleat, NetworkBlast]
- ATP6V1B2, ATP6V1A, ATP6V0D1, SCARB2, KIAA2013, ATP6V0A1, ATP6V1D [Compleat, NetworkBlast]
- TLDC2, ATP6V1G1, RAPGEF3, ATP6V1B1, ATP6V1B2, ATP6V1C1, ATP6V1E1, ATP6V1A, ATP6V1F, ATP6V1C2, NCOA7, ATP6V1E2, ATP6V1G3, ROGDI, TBC1D24, DMXL1, WDR7, ATP6V1D [hu.MAP3]
- TLDC2, ATP6V1G1, RAPGEF3, ATP6V1G2, VDR, ATP6V1B1, ATP6V1B2, ATP6V1C1, ATP6V1E1, ATP6V1A, ATP6V1F, ATP6V1C2, NCOA7, ATP6V1E2, ATP6V1G3, ROGDI, TBC1D24, DMXL1, WDR7, ATP6V1D [hu.MAP3]
- SCO2, ATP6V1G1, ATP6V1G2, ATP6V1B1, ATP6V1B2, ATP6V1E1, ATP6V1A, MAGEA2, LEPR, ATP6V0D1, ATP6V1F, ARMC6, ATP6V1C2, NCOA7, SNX19, ATP6V1E2, METTL9, SMARCAL1, ATP6V1H, ATP6V1D [hu.MAP2]
- TLDC2, ATP6V1G1, RAPGEF3, ATP6V1B1, ATP6V1B2, ATP6V1C1, ATP6V1E1, ATP6V1A, TCIRG1, ATP6V1F, ATP6V0D2, ATP6V1C2, NCOA7, ATP6V1E2, ATP6V1G3, ROGDI, TBC1D24, DMXL1, WDR7, ATP6V1D [hu.MAP3]
- TLDC2, ATP6V1G1, RAPGEF3, ATP6V1B1, ATP6V1B2, ATP6V1C1, ATP6V1E1, ATP6V1A, ATP6V0D1, ATP6V1F, ATP6V1C2, NCOA7, ATP6V0A1, ATP6V1E2, ATP6V1G3, ROGDI, TBC1D24, DMXL1, WDR7, ATP6V1D [hu.MAP3]
- ATP6V1G1, ATP6AP2, ATP6V1G2, ATP6V1B1, ATP6V1B2, ATP6V1C1, ATP6V0C, ATP6V1E1, ATP6V1A, ATP6V0D1, TCIRG1, ATP6V1F, VMA21, CYBRD1, VMA12, ATP6V0D2, GPRC5A, ATP6V0A1, VMA22, ATP6V0A2, ATP6V1D [hu.MAP3]
- TLDC2, ATP6V1G1, RAPGEF3, ATP6V1G2, VDR, ATP6V1B1, ATP6V1B2, ATP6V1C1, ATP6V1E1, ATP6V1A, TCIRG1, ATP6V1F, ATP6V0D2, ATP6V1C2, NCOA7, ATP6V1E2, ATP6V1G3, ROGDI, TBC1D24, DMXL1, WDR7, ATP6V1D [hu.MAP3]
- TLDC2, ATP6V1G1, RAPGEF3, ATP6V1G2, VDR, ATP6V1B1, ATP6V1B2, ATP6V1C1, ATP6V1E1, ATP6V1A, AQP5, TCIRG1, ATP6V1F, ATP6V0D2, ATP6V1C2, NCOA7, ATP6V1E2, ATP6V1G3, ROGDI, TBC1D24, DMXL1, ATP6V0A2, WDR7, ATP6V1D [hu.MAP3]
- TLDC2, ATP6V1G1, ATP6AP2, RAPGEF3, ATP6V1G2, VDR, ATP6V1B1, ATP6V1B2, ATP6V1C1, ATP6V1E1, ATP6V1A, ATP6V0D1, TCIRG1, ATP6V1F, KIAA2013, ATP6V0D2, ATP6V1C2, NCOA7, ATP6V0A1, ATP6V1E2, ATP6V1G3, ROGDI, TBC1D24, DMXL1, WDR7, ATP6V1D [hu.MAP3]
- TMEM129, TLDC2, ATP6V0E1, ATP6V1G1, RAPGEF3, ATP6V1G2, ATP6V1B1, ATP6V1B2, ATP6V1C1, ATP6V0C, ATP6V1E1, ATP6V1A, CLCN6, TCIRG1, ATP6V1F, VMA21, ATP6V0D2, ATP6V1C2, NCOA7, DMXL2, ATP6V1E2, ATP6V1G3, ROGDI, ATP6V0A4, TBC1D24, DMXL1, ATP6V0A2, WDR7, ATP6V1D [hu.MAP3]
- ATP6V1G1, ATP6AP2, ATP6V1G2, ATP6V1B1, ATP6V1B2, ATP6V1C1, ATP6V0C, ATP6V1E1, ATP6V1A, ATP6V0D1, SLC14A1, TCIRG1, ATP6AP1, ATP6V1F, VMA21, CYBRD1, KIAA2013, VMA12, ATP6V0D2, ATP6V1C2, NCOA7, ATP6V0A1, ATP6V1E2, VMA22, SERINC2, ATP6V0A4, TBC1D24, DMXL1, ATP6V0A2, WDR7, ATP6V1D [hu.MAP3]
- TLDC2, ATP6V0E1, ATP6V1G1, ATP6AP2, RAPGEF3, ATP6V1G2, VDR, ATP6V1B1, ATP6V1B2, ATP6V1C1, ATP6V0C, ATP6V1E1, ATP6V1A, AQP5, ATP6V0D1, SLC14A1, TCIRG1, ATP6V1F, VMA21, KIAA2013, VMA12, ATP6V0D2, ATP6V1C2, NCOA7, ATP6V0A1, ATP6V1E2, ATP6V1G3, VMA22, ROGDI, ATP6V0A4, TBC1D24, DMXL1, ATP6V0A2, WDR7, ATP6V1D [hu.MAP3]
- TLDC2, ATP6V0E1, ATP6V1G1, ATP6AP2, GOSR1, RAPGEF3, ATP6V1G2, TFRC, ATP6V1B1, ATP6V1B2, ATP6V1C1, STOM, ATP6V0C, ATP6V1E1, ATP6V1A, CLCN7, AQP5, TPI1, ATP6V0D1, SLC14A1, PLD1, TCIRG1, ATP6AP1, ATP6V1F, VMA21, CYBRD1, MTUS2, CAVIN1, VMA12, CALHM5, ATP6V0D2, ATP11C, ATP6V1C2, GPRC5A, NCOA7, DMXL2, SCFD1, ATP6V0A1, ATP6V1E2, SARAF, ATP6V1G3, VMA22, TMEM237, TRPM7, ROGDI, ATP6V0A4, JPH1, MS4A12, MYOF, TBC1D24, ABCG2, LAMTOR2, DMXL1, ATP6V0A2, WDR7, ATP6V1D [hu.MAP3]